# Tryptophan metabolism - Bergeyella porcorum
KEGG pathway bpor00380
Organism: Bergeyella porcorum (Prokaryotes > Bacteria > Bacteroidota > Bergeyella)
The steps and any description are KEGG's general ones. This genome's genes are matched to them by orthology.
Class: Metabolism > Amino acid metabolism

Reactions:
  3-Hydroxyanthranilate => Cinnavalininate. 2 3-Hydroxyanthranilate + 4 Oxygen <=> Cinnavalininate + 2 Superoxide + 2 Hydrogen peroxide + 2 H+ (R02670, EC 1.11.1.21, 1.11.1.6). Catalysed by catalase: BPO_1003; catalase-peroxidase: katG (BPO_2365).
  2-Oxoadipate => Glutaryl-CoA. 2-Oxoadipate + CoA + NAD+ <=> Glutaryl-CoA + CO2 + NADH + H+ (R01933, EC 1.2.1.-). Catalysed by dihydrolipoyl dehydrogenase: pdhD (BPO_0009), BPO_0624; 2-oxoglutarate dehydrogenase E2 component (dihydrolipoamide succinyltransferase): sucB (BPO_2283), sucB (BPO_0161).
  Glutaryl-CoA => Crotonoyl-CoA. Glutaryl-CoA + Electron-transferring flavoprotein <=> Crotonoyl-CoA + Reduced electron-transferring flavoprotein + CO2 (R02488, EC 1.3.8.6). Catalysed by glutaryl-CoA dehydrogenase: gcdH (BPO_0350).
  Acetoacetyl-CoA => Acetyl-CoA. 2 Acetyl-CoA <=> CoA + Acetoacetyl-CoA (R00238, EC 2.3.1.9). Catalysed by acetyl-CoA C-acetyltransferase: BPO_0164.
